Neuroactive ligand signaling - Lagopus muta (rock ptarmigan)
KEGG pathway lmut04082
Organism: Lagopus muta (rock ptarmigan) (Eukaryotes > Animals > Birds > Galliformes)
Projected from a reference pathway through KEGG orthologs, so not all of it need apply to this organism.
Class: Environmental Information Processing > Signaling molecules and interaction

Interactions and regulation (reference wiring, genes placed by orthology)
L-Glutamate is linked to GRM1/GRM5, GRM2 group (GRM2, GRM3, GRM4, GRM7, GRM8), GRIN3A group (GRIN3A, GRIN3B, GRIN1, GRIN2A, GRIN2B, GRIN2C), GRIA1 group (GRIA1, GRIA2, GRIA3, GRIA4), GRIK1 group (GRIK1, GRIK2, GRIK3, GRIK4) and SLC1A1 group (SLC1A1, SLC1A2, SLC1A3, SLC1A7, 125684983 [SLC1A6], 125684954 [SLC1A7]) (relation type not given).
GRM1/GRM5 activates 125686805 [GNAQ] and GNAS.
125686805 [GNAQ] activates PLCB4/PLCB1/PLCB2.
PLCB4/PLCB1/PLCB2 is linked to PRKCA/PRKCB via Diacylglycerol.
GNAS activates ADCY1 group (ADCY1, ADCY2, ADCY3, ADCY5, ADCY7, ADCY8, ADCY9).
ADCY1 group is linked to PRKACB via 3',5'-Cyclic AMP.
GRM2 group activates GNB5 group (GNB5, GNAI3, GNAI1, GNAI2, GNAO1, GNB1, GNB3, GNG4, GNG5, GNG7, GNG10, GNGT2, GNG13, GNG2, GNG12, GNB4, 125695895 [GNG11]).
GNB5 group inhibits ADCY2 group (ADCY1, ADCY2, ADCY3, ADCY5, ADCY7, ADCY8, ADCY9, GABRR3, GABRR1, 125689973 [GABRR]).
Calcium cation/Sodium cation is linked to GRIN3A group (relation type not given).
Sodium cation is linked to GRIA1 group (relation type not given).
L-Adrenaline/L-Noradrenaline is linked to ADRA1D/ADRA1B/ADRA1A, ADRB1/ADRB2, ADRA2A group (ADRA2A, ADRA2B, ADRA2C, 125700259 [ADRA2C]) and SLC6A2 (relation type not given).
ADRA1D/ADRA1B/ADRA1A activates 125685047 [GNA11]/125686805 [GNAQ].
125685047 [GNA11]/125686805 [GNAQ] activates PLCB4/PLCB1/PLCB2.
ADRA2A group activates GNB5 group.
GNB5 group inhibits ADCY1 group.
ADRB1/ADRB2 activates GNAS.
L-Adrenaline/L-Noradrenaline is linked to SLC18A1/SLC18A2 (relation type not given).
Sodium cation/Calcium cation is linked to GRIK1 group (relation type not given).
L-Glutamate is linked to SLC17A6/SLC17A8 (relation type not given).
Histamine is linked to HRH1 and HRH2/125692077 [HRH2] (relation type not given).
HRH2/125692077 [HRH2] activates GNAS.
HRH1 activates 125685047 [GNA11]/125686805 [GNAQ].
Histamine is linked to SLC18A1/SLC18A2 (relation type not given).
4-Aminobutanoate is linked to GABBR2, GABRR3 group (GABRR3, GABRR1, GABRA4, GABRA2, GABRA3, GABRA1, GABRA6, GABRA5, GABRB3, GABRB1, GABRB2, GABRD, GABRG1, GABRG2, GABRG3, GABRP, 125689973 [GABRR], 125699787 [GABRE], 125699590 [GABRQ]) and SLC6A1 group (SLC6A1, SLC6A11, 125694686 [SLC6A1], 125688250 [SLC6A12], 125688251 [SLC6A13]) (relation type not given).
GABBR2 activates GNB5 group.
Glycine is linked to GLRA1/GLRB/GLRA3 and SLC6A9/SLC6A5 (relation type not given).
Cl- is linked to GLRA1/GLRB/GLRA3 (relation type not given).
4-Aminobutanoate is linked to SLC32A1/125688995 [SLC32A] (relation type not given).
ATP/ADP/UTP is linked to P2RY1 group (P2RY1, P2RY2, P2RY4, P2RY6, 125685827 [P2RY1]) (relation type not given).
P2RY1 group activates 125685047 [GNA11]/125686805 [GNAQ].
Acetylcholine is linked to CHRM3/CHRM5, CHRM2/CHRM4 and CHRNA3 group (CHRNA3, CHRNA4, CHRNB2, CHRNB4, CHRNA6, 125687391 [CHRNA7], 125697973 [CHRNA7]) (relation type not given).
CHRM2/CHRM4 activates GNB5 group.
CHRM3/CHRM5 activates 125685047 [GNA11]/125686805 [GNAQ].
Glycine is linked to SLC32A1/125688995 [SLC32A] (relation type not given).
ADP/UDP-glucose is linked to P2RY12/P2RY14/125697856 [P2RY13] (relation type not given).
P2RY12/P2RY14/125697856 [P2RY13] activates GNB5 group.
ATP is linked to P2RX2 group (P2RX2, P2RX1, P2RX3, P2RX4, P2RX5, P2RX6, 125694703 [P2RX3]) (relation type not given).
ATP is linked to ADORA1/125684069 [ADORA3] (relation type not given).
ADORA1/125684069 [ADORA3] activates GNAS.
Adenosine is linked to ADORA2A/ADORA2B (relation type not given).
ADORA2A/ADORA2B activates GNB5 group.
Sodium cation/Calcium cation is linked to P2RX2 group (relation type not given).
125687850 [ACHE] is linked to CHAT via Choline.
CHAT is linked to SLC18A3 via Acetylcholine.
Sodium cation/Calcium cation is linked to CHRNA3 group (relation type not given).
POMC activates MC3R/MC4R.
MC3R/MC4R activates GNAS.
ATP is linked to SLC17A9 (relation type not given).
Dopamine is linked to DRD1, DRD5/125694118 [DRD5] and DRD2/DRD3/DRD4 (relation type not given).
DRD1 activates 125686805 [GNAQ].
DRD2/DRD3/DRD4 activates GNB5 group.
GNB5 group inhibits ADCY5.
DRD5/125694118 [DRD5] activates GNAL/GNAS.
GNAL/GNAS activates ADCY5.
ADCY5 is linked to PRKACB via 3',5'-Cyclic AMP.
Dopamine is linked to SLC18A1/SLC18A2 (relation type not given).
AGRP inhibits MC3R/MC4R.
POMC activates OGFRL1 group (OGFRL1, OGFR, OPRD1, OPRK1, OPRL1, OPRM1).
OGFRL1 group activates GNB5 group.
PDYN activates OGFRL1 group.
TAC1 activates TACR1.
TACR1 activates 125685047 [GNA11]/125686805 [GNAQ].
Serotonin is linked to HTR2B/HTR2A/HTR2C, HTR4 group (HTR4, HTR6, HTR7, 125692734 [HTR7]), HTR1A group (HTR1A, HTR1F, HTR1B, HTR1E, HTR1D, HTR5A), 125703658 [HTR3] and SLC6A4/125701892 [SLC6A4] (relation type not given).
HTR1A group activates GNB5 group.
HTR4 group activates GNAS.
HTR2B/HTR2A/HTR2C activates 125685047 [GNA11]/125686805 [GNAQ].
TAC1 activates TACR2.
TACR2 activates 125685047 [GNA11]/125686805 [GNAQ].
TACR3 activates 125685047 [GNA11]/125686805 [GNAQ].
Sodium cation is linked to 125703658 [HTR3] (relation type not given).
Serotonin is linked to SLC18A1/SLC18A2 (relation type not given).

Genes
CHAT (125693486): choline O-acetyltransferase [K00623; EC 2.3.1.6]
125687850: LOW QUALITY PROTEIN: acetylcholinesterase-like [K01049; EC 3.1.1.7]
PRKCA (125702349): protein kinase C alpha type isoform X1 [K02677; EC 2.7.11.13]
CHRM2 (125690697): muscarinic acetylcholine receptor M2 isoform X1 [K04130]
CHRM3 (125689566): muscarinic acetylcholine receptor M3 isoform X1 [K04131]
CHRM4 (125695205): muscarinic acetylcholine receptor M4 [K04132]
CHRM5 (125695289): muscarinic acetylcholine receptor M5 [K04133]
ADRA1A (125685329): alpha-1A adrenergic receptor [K04135]
ADRA1B (125700443): alpha-1B adrenergic receptor [K04136]
ADRA1D (125692733): alpha-1D adrenergic receptor isoform X1 [K04137]
ADRA2A (125694057): adrenergic receptor alpha-2A [K04138]
ADRA2B (125685177): adrenergic receptor alpha-2B [K04139]
ADRA2C (125692767): adrenergic receptor alpha-2C [K04140]
125700259: adrenergic receptor alpha-2C [K04140]
ADRB1 (125693191): beta-1 adrenergic receptor [K04141]
ADRB2 (125700281): beta-2 adrenergic receptor [K04142]
DRD1 (125700013): D(1A) dopamine receptor [K04144]
DRD2 (125703638): D(2) dopamine receptor isoform X1 [K04145]
DRD3 (125687975): dopamine receptor D3 [K04146]
DRD4 (125695211): dopamine receptor D4 [K04147]
HRH1 (125698931): histamine H1 receptor [K04149]
125692077: octopamine receptor-like isoform X1 [K04150]
HRH2 (125700160): histamine H2 receptor [K04150]
HTR1A (125686560): 5-hydroxytryptamine receptor 1 [K04153]
HTR1F (125688025): 5-hydroxytryptamine receptor 1 [K04153]
HTR1B (125688973): 5-hydroxytryptamine receptor 1 [K04153]
HTR1E (125689842): 5-hydroxytryptamine receptor 1 [K04153]
HTR1D (125703922): 5-hydroxytryptamine receptor 1 [K04153]
HTR2B (125697422): 5-hydroxytryptamine receptor 2B [K04157]
HTR2A (125698768): 5-hydroxytryptamine receptor 2A [K04157]
HTR2C (125699567): 5-hydroxytryptamine receptor 2C [K04157]
HTR4 (125700197): 5-hydroxytryptamine receptor 4 [K04160]
HTR5A (125695965): 5-hydroxytryptamine receptor 5A [K04161]
HTR6 (125703338): 5-hydroxytryptamine receptor 6 [K04162]
125692734: 5-hydroxytryptamine receptor 7-like isoform X1 [K04163]
HTR7 (125694163): 5-hydroxytryptamine receptor 7 [K04163]
MC3R (125701171): melanocortin 3 receptor [K04201]
MC4R (125691062): melanocortin 4 receptor [K04202]
OPRD1 (125703970): delta-type opioid receptor [K04213]
OPRK1 (125691131): kappa-type opioid receptor [K04214]
OPRM1 (125688748): mu-type opioid receptor [K04215]
OPRL1 (125701368): nociceptin receptor [K04216]
TACR1 (125685163): substance-P receptor [K04222]
TACR2 (125693659): substance-K receptor isoform X1 [K04223]
TACR3 (125692097): neuromedin-K receptor [K04224]
ADORA1 (125684310): adenosine receptor A1 [K04265]
ADORA2A (125701555): adenosine receptor A2a [K04266]
ADORA2B (125703140): adenosine receptor A2b [K04267]
125684069: adenosine receptor A3 [K04268]
P2RY2 (125695758): P2Y purinoceptor 2 [K04269]
125685827: P2Y purinoceptor 1 [K04270]
P2RY1 (125697751): P2Y purinoceptor 1 [K04270]
P2RY4 (125699769): P2Y purinoceptor 4 [K04271]
P2RY6 (125695790): P2Y purinoceptor 6 [K04272]
P2RY12 (125697850): P2Y purinoceptor 12 [K04298]
P2RY14 (125697855): P2Y purinoceptor 14 [K04299]
PRKACB (125694172): cAMP-dependent protein kinase catalytic subunit beta isoform X1 [K04345; EC 2.7.11.11]
GNG12 (125693708): guanine nucleotide-binding protein G(I)/G(S)/G(O) subunit gamma-12 [K04347]
GNAO1 (125699226): guanine nucleotide-binding protein G(o) subunit alpha isoform X1 [K04534]
GNB1 (125703276): guanine nucleotide-binding protein G(I)/G(S)/G(T) subunit beta-1 [K04536]
GNB4 (125697461): guanine nucleotide-binding protein subunit beta-4 [K04538]
GNB5 (125698488): guanine nucleotide-binding protein subunit beta-5 [K04539]
GNG4 (125690214): guanine nucleotide-binding protein G(I)/G(S)/G(O) subunit gamma-4 [K04541]
GNG5 (125693354): guanine nucleotide-binding protein G(I)/G(S)/G(O) subunit gamma-5 [K04542]
GNG7 (125684964): guanine nucleotide-binding protein G(I)/G(S)/G(O) subunit gamma-7 [K04543]
GNG10 (125687375): guanine nucleotide-binding protein G(I)/G(S)/G(O) subunit gamma-10 [K04545]
125695895: guanine nucleotide-binding protein G(I)/G(S)/G(O) subunit gamma-11 [K04546]
GNG13 (125700902): guanine nucleotide-binding protein G(I)/G(S)/G(O) subunit gamma-13 [K04547]
GNGT2 (125684613): guanine nucleotide-binding protein G(I)/G(S)/G(O) subunit gamma-T2 [K04549]
GRM1 (125689387): metabotropic glutamate receptor 1 isoform X1 [K04603]
GRM5 (125690973): metabotropic glutamate receptor 5 isoform X1 [K04604]
GRM2 (125698889): metabotropic glutamate receptor 2 [K04605]
GRM3 (125701924): metabotropic glutamate receptor 3 [K04606]
GRM4 (125684026): metabotropic glutamate receptor 4 [K04607]
GRM7 (125698666): metabotropic glutamate receptor 7 [K04609]
GRM8 (125689583): metabotropic glutamate receptor 8 [K04610]
GABBR2 (125691448): gamma-aminobutyric acid type B receptor [K04615]
GNAI3 (125684109): guanine nucleotide-binding protein G(i) subunit alpha-3 [K04630]
GNAI1 (125697026): guanine nucleotide-binding protein G(i) subunit alpha-1 [K04630]
GNAI2 (125698797): guanine nucleotide-binding protein G(i) subunit alpha-2 [K04630]
GNAS (125701503): guanine nucleotide-binding protein G(s) subunit alpha isoform X1 [K04632]
GNAL (125690613): guanine nucleotide-binding protein G(olf) subunit alpha [K04633]
125686805: guanine nucleotide-binding protein G(q) subunit alpha [K04634]
125685047: guanine nucleotide-binding protein subunit alpha-11 isoform X1 [K04635]
CHRNA3 (125698197): nicotinic acetylcholine receptor alpha-3 [K04805]
CHRNA4 (125701313): nicotinic acetylcholine receptor alpha-4 [K04806]
CHRNA6 (125686627): nicotinic acetylcholine receptor alpha-6 [K04808]
125687391: neuronal acetylcholine receptor subunit alpha-7-like [K04809]
125697973: neuronal acetylcholine receptor subunit alpha-7 isoform X1 [K04809]
CHRNB2 (125685818): nicotinic acetylcholine receptor beta-2 [K04813]
CHRNB4 (125698198): nicotinic acetylcholine receptor beta-4 [K04815]
125703658: 5-hydroxytryptamine receptor 3 [K04819]
125694686: solute carrier family 6 (neurotransmitter transporter, GABA) member 1 [K05034]
SLC6A1 (125698930): solute carrier family 6 (neurotransmitter transporter, GABA) member 1 [K05034]
SLC6A2 (125699262): solute carrier family 6 (neurotransmitter transporter, noradrenalin) member 2 [K05035]
125701892: solute carrier family 6 (neurotransmitter transporter, serotonin) member 4 [K05037]
SLC6A4 (125703163): solute carrier family 6 (neurotransmitter transporter, serotonin) member 4 [K05037]
SLC6A9 (125693011): solute carrier family 6 (neurotransmitter transporter, glycine) member 5/9 [K05038]
SLC6A5 (125694616): solute carrier family 6 (neurotransmitter transporter, glycine) member 5/9 [K05038]
SLC6A11 (125698905): solute carrier family 6 (neurotransmitter transporter, GABA) member 11 [K05044]
125688250: solute carrier family 6 (neurotransmitter transporter, betaine/GABA) member 12 [K05045]
125688251: solute carrier family 6 (neurotransmitter transporter, GABA) member 13 [K05046]
GABRA4 (125692283): gamma-aminobutyric acid receptor subunit alpha [K05175]
GABRA2 (125692286): gamma-aminobutyric acid receptor subunit alpha [K05175]
GABRA3 (125699745): gamma-aminobutyric acid receptor subunit alpha [K05175]
GABRA1 (125700217): gamma-aminobutyric acid receptor subunit alpha [K05175]
GABRA6 (125700389): gamma-aminobutyric acid receptor subunit alpha [K05175]
GABRA5 (125702121): gamma-aminobutyric acid receptor subunit alpha [K05175]
GABRB3 (125686649): gamma-aminobutyric acid receptor subunit beta [K05181]
GABRB1 (125692284): gamma-aminobutyric acid receptor subunit beta [K05181]
GABRB2 (125700073): gamma-aminobutyric acid receptor subunit beta [K05181]
GABRD (125703272): gamma-aminobutyric acid receptor subunit delta [K05184]
125699787: gamma-aminobutyric acid receptor subunit epsilon [K05185]
GABRG1 (125692285): gamma-aminobutyric acid receptor subunit gamma [K05186]
GABRG2 (125700109): gamma-aminobutyric acid receptor subunit gamma [K05186]
GABRG3 (125701643): gamma-aminobutyric acid receptor subunit gamma [K05186]
GABRP (125700467): gamma-aminobutyric acid receptor subunit pi [K05189]
GABRR3 (125687860): gamma-aminobutyric acid receptor subunit rho [K05190]
125689973: gamma-aminobutyric acid receptor subunit rho [K05190]
GABRR1 (125689974): gamma-aminobutyric acid receptor subunit rho [K05190]
125699590: gamma-aminobutyric acid receptor subunit theta [K05192]
GLRA1 (125700145): glycine receptor subunit alpha-1 isoform X1 [K05193]
GLRA3 (125692363): glycine receptor alpha-3 [K05195]
GLRB (125691740): glycine receptor subunit beta isoform X1 [K05196]
GRIA1 (125700136): glutamate receptor 1 [K05197]
GRIA2 (125691599): glutamate receptor 2 [K05198]
GRIA3 (125699650): glutamate receptor 3 [K05199]
GRIA4 (125693542): glutamate receptor 4 [K05200]
GRIK1 (125688281): glutamate receptor, ionotropic kainate 1 [K05201]
GRIK2 (125688768): glutamate receptor, ionotropic kainate 2 [K05202]
GRIK3 (125703836): glutamate receptor, ionotropic kainate 3 [K05203]
GRIK4 (125703675): glutamate receptor, ionotropic kainate 4 [K05204]
GRIN1 (125702650): glutamate receptor ionotropic, NMDA 1 isoform X1 [K05208]
GRIN2A (125700669): glutamate receptor ionotropic, NMDA 2A isoform X1 [K05209]
GRIN2B (125692371): glutamate receptor ionotropic, NMDA 2B isoform X1 [K05210]
GRIN2C (125702103): glutamate receptor ionotropic, NMDA 2C isoform X1 [K05211]
GRIN3A (125687329): glutamate receptor ionotropic, NMDA 3A [K05213]
GRIN3B (125684987): glutamate receptor ionotropic, NMDA 3B isoform X1 [K05214]
P2RX1 (125702913): P2X purinoceptor 1 [K05215]
P2RX2 (125701698): P2X purinoceptor 2 isoform X1 [K05216]
125694703: LOW QUALITY PROTEIN: bone marrow proteoglycan-like [K05217]
P2RX3 (125694721): P2X purinoceptor 3 [K05217]
P2RX4 (125701877): P2X purinoceptor 4 isoform X1 [K05218]
P2RX5 (125703142): P2X purinoceptor 5 isoform X1 [K05219]
P2RX6 (125701956): P2X purinoceptor 6 [K05221]
POMC (125689818): proopiomelanocortin [K05228]
AGRP (125699126): agouti related protein [K05231]
TAC1 (125696324): tachykinin 1 [K05239]
SLC1A1 (125687023): solute carrier family 1 (neuronal/epithelial high affinity glutamate transporter), member 1 [K05612]
SLC1A2 (125694479): solute carrier family 1 (glial high affinity glutamate transporter), member 2 [K05613]
SLC1A3 (125687014): excitatory amino acid transporter 1 [K05614]
125684983: solute carrier family 1 (high affinity glutamate/aspartate transporter), member 6 [K05617]
125684954: solute carrier family 1 (glutamate transporter), member 7 [K05618]
SLC1A7 (125693395): solute carrier family 1 (glutamate transporter), member 7 [K05618]
DRD5 (125692060): D(1B) dopamine receptor [K05840]
125694118: D(1) dopamine receptor-like [K05840]
PLCB4 (125690171): 1-phosphatidylinositol 4,5-bisphosphate phosphodiesterase beta-4 isoform X1 [K05858; EC 3.1.4.11]
PLCB1 (125690172): 1-phosphatidylinositol 4,5-bisphosphate phosphodiesterase beta-1 isoform X1 [K05858; EC 3.1.4.11]
PLCB2 (125694452): 1-phosphatidylinositol 4,5-bisphosphate phosphodiesterase beta-2 isoform X1 [K05858; EC 3.1.4.11]
GNB3 (125685313): guanine nucleotide-binding protein G(I)/G(S)/G(T) subunit beta-3 [K07825]
GNG2 (125695120): guanine nucleotide-binding protein G(I)/G(S)/G(O) subunit gamma-2 [K07826]
ADCY1 (125690968): adenylate cyclase type 1 [K08041; EC 4.6.1.1]
ADCY2 (125690720): adenylate cyclase type 2 isoform X1 [K08042; EC 4.6.1.1]
ADCY3 (125689755): adenylate cyclase type 3 isoform X1 [K08043; EC 4.6.1.1]
ADCY5 (125697126): adenylate cyclase type 5 [K08045; EC 4.6.1.1]
ADCY7 (125699136): adenylate cyclase type 7 isoform X1 [K08047; EC 4.6.1.1]
ADCY8 (125690991): adenylate cyclase type 8 [K08048; EC 4.6.1.1]
ADCY9 (125700673): adenylate cyclase type 9 isoform X1 [K08049; EC 4.6.1.1]
SLC18A1 (125685257): MFS transporter, DHA1 family, solute carrier family 18 (vesicular amine transporter), member A1/2 [K08155]
SLC18A2 (125693431): MFS transporter, DHA1 family, solute carrier family 18 (vesicular amine transporter), member A1/2 [K08155]
125697856: P2Y purinoceptor 13 [K08388]
SLC17A6 (125695162): MFS transporter, ACS family, solute carrier family 17 (sodium-dependent inorganic phosphate cotransporter), member 6/7/8 [K12302]
SLC17A8 (125697408): MFS transporter, ACS family, solute carrier family 17 (sodium-dependent inorganic phosphate cotransporter), member 6/7/8 [K12302]
SLC17A9 (125701131): MFS transporter, ACS family, solute carrier family 17 (sodium-dependent inorganic phosphate cotransporter), member 9 [K12303]
SLC5A7 (125689137): solute carrier family 5 (high affinity choline transporter), member 7 [K14387]
125695084: solute carrier family 5 (high affinity choline transporter), member 7 [K14387]
SLC18A3 (125693588): MFS transporter, DHA1 family, solute carrier family 18 (vesicular acetylcholine transporter), member A3 [K14636]
125688995: solute carrier family 32 (vesicular inhibitory amino acid transporter) [K15015]
SLC32A1 (125701393): solute carrier family 32 (vesicular inhibitory amino acid transporter) [K15015]
PDYN (125701213): proenkephalin B (prodynorphin) [K15840]
PRKCB (125700557): protein kinase C beta type isoform X1 [K19662; EC 2.7.11.13]
OGFRL1 (125690151): opioid growth factor receptor [K27951]
OGFR (125701155): opioid growth factor receptor [K27951]
